# Streptomycin biosynthesis - Pseudomonas azerbaijanorientalis
KEGG pathway paze00521
Organism: Pseudomonas azerbaijanorientalis (Prokaryotes > Bacteria > other Gammaproteobacteria > Pseudomonas)
Genes are placed on KEGG's reference pathway by orthology. The organism may not use every step.
Class: Metabolism > Biosynthesis of other secondary metabolites

[dTDP-L-Rha biosynthesis, Glc-1P => dTDP-L-Rha (module M00793, complete in this genome)]
1) D-Glucose 1-phosphate => dTDP-glucose. dTTP + D-Glucose 1-phosphate <=> Diphosphate + dTDP-glucose (R02328, EC 2.7.7.24). Catalysed by glucose-1-phosphate thymidylyltransferase: rfbA (KSS91_07875).
2) dTDP-glucose => dTDP-4-oxo-6-deoxy-D-glucose. dTDP-glucose <=> dTDP-4-oxo-6-deoxy-D-glucose + H2O (R06513, EC 4.2.1.46). Catalysed by dTDP-glucose 4,6-dehydratase: rfbB (KSS91_07880).
3) dTDP-4-oxo-6-deoxy-D-glucose <=> dTDP-4-dehydro-beta-L-rhamnose (R06514, EC 5.1.3.13). Catalysed by dTDP-4-dehydrorhamnose 3,5-epimerase: rfbC (KSS91_01920), KSS91_21080.
4) dTDP-4-dehydro-beta-L-rhamnose => dTDP-L-rhamnose. dTDP-L-rhamnose + NADP+ <=> dTDP-4-dehydro-beta-L-rhamnose + NADPH + H+ (R02777, EC 1.1.1.133). Catalysed by dTDP-4-dehydrorhamnose reductase: KSS91_07785, rfbD (KSS91_07870), KSS91_25730.

[Further reactions]
- D-Glucose 1-phosphate <=> D-Glucose 6-phosphate (R08639, EC 5.4.2.2). Catalysed by phosphoglucomutase: pgm (KSS91_14000); phosphomannomutase / phosphoglucomutase: KSS91_00120.
- 1D-myo-Inositol 3-phosphate => myo-Inositol. 1D-myo-Inositol 3-phosphate + H2O <=> myo-Inositol + Orthophosphate (R01187, EC 3.1.3.25). Catalysed by myo-inositol-1(or 4)-monophosphatase: KSS91_05470.
- D-Glucose => D-Glucose 6-phosphate. ATP + D-Glucose <=> ADP + D-Glucose 6-phosphate (R00299, EC 2.7.1.2). Catalysed by glucokinase: KSS91_22820.

[Modules complete in this genome]
- dTDP-L-Rha biosynthesis, Glc-1P => dTDP-L-Rha (M00793)
